Pathway: Fatty acid biosynthesis - Aeromonas salmonicida subsp. salmonicida A449
KEGG pathway asa00061
Organism: Aeromonas salmonicida subsp. salmonicida A449 (Prokaryotes > Bacteria > other Gammaproteobacteria > Aeromonas)
Derived from the reference map by orthology, which does not show that the pathway is active here.
Class: Metabolism > Lipid metabolism

Fatty acid biosynthesis, elongation (module M00083, complete in this genome):
Step 1: Acetyl-[acyl-carrier protein] + Malonyl-[acyl-carrier protein] => Acetoacetyl-[acp]. Acetyl-[acyl-carrier protein] + Malonyl-[acyl-carrier protein] <=> Acetoacetyl-[acp] + CO2 + Acyl-carrier protein (R04355, EC 2.3.1.179, 2.3.1.41). Catalysed by 3-oxoacyl-[acyl-carrier-protein] synthase I: fabF (ASA_0922), fabB (ASA_2365); 3-oxoacyl-[acyl-carrier-protein] synthase II: ASA_0925, fabF (ASA_2052).
Step 2: Acetoacetyl-[acp] <=> (3R)-3-Hydroxybutanoyl-[acyl-carrier protein]. (3R)-3-Hydroxybutanoyl-[acyl-carrier protein] + NADP+ <=> Acetoacetyl-[acp] + NADPH + H+ (R04533, EC 1.1.1.100). Catalysed by 3-oxoacyl-[acyl-carrier protein] reductase: fabG (ASA_0153), ASA_0429, fabG (ASA_0924), ASA_1918, fabG (ASA_2054).
Step 3: (3R)-3-Hydroxybutanoyl-[acyl-carrier protein] <=> But-2-enoyl-[acyl-carrier protein]. (3R)-3-Hydroxybutanoyl-[acyl-carrier protein] <=> But-2-enoyl-[acyl-carrier protein] + H2O (R04428, EC 4.2.1.59). Catalysed by 3-hydroxyacyl-[acyl-carrier protein] dehydratase / trans-2-decenoyl-[acyl-carrier protein] isomerase: fabA (ASA_2000); 3-hydroxyacyl-[acyl-carrier-protein] dehydratase: fabZ (ASA_3149).
Step 4: But-2-enoyl-[acyl-carrier protein] <=> Butyryl-[acp]. Butyryl-[acp] + NAD+ <=> But-2-enoyl-[acyl-carrier protein] + NADH + H+ (R04429, EC 1.3.1.9). Catalysed by enoyl-[acyl-carrier protein] reductase / trans-2-enoyl-CoA reductase (NAD+): ASA_0047, ASA_1682.
Step 5: Butyryl-[acp] + Malonyl-[acyl-carrier protein] => 3-Oxohexanoyl-[acp]. Butyryl-[acp] + Malonyl-[acyl-carrier protein] <=> 3-Oxohexanoyl-[acp] + CO2 + Acyl-carrier protein (R04952, EC 2.3.1.179, 2.3.1.41). Catalysed by 3-oxoacyl-[acyl-carrier-protein] synthase I: fabF, fabB; 3-oxoacyl-[acyl-carrier-protein] synthase II: ASA_0925, fabF.
Step 6: 3-Oxohexanoyl-[acp] <=> (3R)-3-Hydroxyhexanoyl-[acyl-carrier protein]. (3R)-3-Hydroxyhexanoyl-[acyl-carrier protein] + NADP+ <=> 3-Oxohexanoyl-[acp] + NADPH + H+ (R04953, EC 1.1.1.100). Catalysed by 3-oxoacyl-[acyl-carrier protein] reductase: fabG, ASA_0429, ASA_1918.
Step 7: (3R)-3-Hydroxyhexanoyl-[acyl-carrier protein] <=> trans-Hex-2-enoyl-[acp]. (3R)-3-Hydroxyhexanoyl-[acyl-carrier protein] <=> trans-Hex-2-enoyl-[acp] + H2O (R04954, EC 4.2.1.59). Catalysed by 3-hydroxyacyl-[acyl-carrier protein] dehydratase / trans-2-decenoyl-[acyl-carrier protein] isomerase: fabA; 3-hydroxyacyl-[acyl-carrier-protein] dehydratase: fabZ.
Step 8: trans-Hex-2-enoyl-[acp] <=> Hexanoyl-[acp]. Hexanoyl-[acp] + NAD+ <=> trans-Hex-2-enoyl-[acp] + NADH + H+ (R04955, EC 1.3.1.9). Catalysed by enoyl-[acyl-carrier protein] reductase / trans-2-enoyl-CoA reductase (NAD+): ASA_0047, ASA_1682.
Step 9: Hexanoyl-[acp] + Malonyl-[acyl-carrier protein] => 3-Oxooctanoyl-[acp]. Hexanoyl-[acp] + Malonyl-[acyl-carrier protein] <=> 3-Oxooctanoyl-[acp] + CO2 + Acyl-carrier protein (R04957, EC 2.3.1.179, 2.3.1.41). Catalysed by 3-oxoacyl-[acyl-carrier-protein] synthase I: fabF, fabB; 3-oxoacyl-[acyl-carrier-protein] synthase II: ASA_0925, fabF.
Step 10: 3-Oxooctanoyl-[acp] <=> (3R)-3-Hydroxyoctanoyl-[acyl-carrier protein]. (3R)-3-Hydroxyoctanoyl-[acyl-carrier protein] + NADP+ <=> 3-Oxooctanoyl-[acp] + NADPH + H+ (R04536, EC 1.1.1.100). Catalysed by 3-oxoacyl-[acyl-carrier protein] reductase: fabG, ASA_0429, ASA_1918.
Step 11: (3R)-3-Hydroxyoctanoyl-[acyl-carrier protein] <=> trans-Oct-2-enoyl-[acp]. (3R)-3-Hydroxyoctanoyl-[acyl-carrier protein] <=> trans-Oct-2-enoyl-[acp] + H2O (R04537, EC 4.2.1.59). Catalysed by 3-hydroxyacyl-[acyl-carrier protein] dehydratase / trans-2-decenoyl-[acyl-carrier protein] isomerase: fabA; 3-hydroxyacyl-[acyl-carrier-protein] dehydratase: fabZ.
Step 12: trans-Oct-2-enoyl-[acp] <=> Octanoyl-[acp]. Octanoyl-[acp] + NAD+ <=> trans-Oct-2-enoyl-[acp] + NADH + H+ (R04958, EC 1.3.1.9). Catalysed by enoyl-[acyl-carrier protein] reductase / trans-2-enoyl-CoA reductase (NAD+): ASA_0047, ASA_1682.
Step 13: Octanoyl-[acp] + Malonyl-[acyl-carrier protein] => 3-Oxodecanoyl-[acp]. Octanoyl-[acp] + Malonyl-[acyl-carrier protein] <=> 3-Oxodecanoyl-[acp] + CO2 + Acyl-carrier protein (R04960, EC 2.3.1.179, 2.3.1.41). Catalysed by 3-oxoacyl-[acyl-carrier-protein] synthase I: fabF, fabB; 3-oxoacyl-[acyl-carrier-protein] synthase II: ASA_0925, fabF.
Step 14: 3-Oxodecanoyl-[acp] <=> (3R)-3-Hydroxydecanoyl-[acyl-carrier protein]. (3R)-3-Hydroxydecanoyl-[acyl-carrier protein] + NADP+ <=> 3-Oxodecanoyl-[acp] + NADPH (R04534, EC 1.1.1.100). Catalysed by 3-oxoacyl-[acyl-carrier protein] reductase: fabG, ASA_0429, ASA_1918.
Step 15: (3R)-3-Hydroxydecanoyl-[acyl-carrier protein] <=> trans-Dec-2-enoyl-[acp]. (3R)-3-Hydroxydecanoyl-[acyl-carrier protein] <=> trans-Dec-2-enoyl-[acp] + H2O (R04535, EC 4.2.1.59). Catalysed by 3-hydroxyacyl-[acyl-carrier protein] dehydratase / trans-2-decenoyl-[acyl-carrier protein] isomerase: fabA; 3-hydroxyacyl-[acyl-carrier-protein] dehydratase: fabZ.
Step 16: trans-Dec-2-enoyl-[acp] <=> Decanoyl-[acp]. Decanoyl-[acp] + NAD+ <=> trans-Dec-2-enoyl-[acp] + NADH + H+ (R04961, EC 1.3.1.9). Catalysed by enoyl-[acyl-carrier protein] reductase / trans-2-enoyl-CoA reductase (NAD+): ASA_0047, ASA_1682.
Step 17: Decanoyl-[acp] + Malonyl-[acyl-carrier protein] => 3-Oxododecanoyl-[acp]. Decanoyl-[acp] + Malonyl-[acyl-carrier protein] <=> 3-Oxododecanoyl-[acp] + CO2 + Acyl-carrier protein (R04963, EC 2.3.1.179, 2.3.1.41). Catalysed by 3-oxoacyl-[acyl-carrier-protein] synthase I: fabF, fabB; 3-oxoacyl-[acyl-carrier-protein] synthase II: ASA_0925, fabF.
Step 18: 3-Oxododecanoyl-[acp] <=> (3R)-3-Hydroxydodecanoyl-[acyl-carrier protein]. (3R)-3-Hydroxydodecanoyl-[acyl-carrier protein] + NADP+ <=> 3-Oxododecanoyl-[acp] + NADPH + H+ (R04964, EC 1.1.1.100). Catalysed by 3-oxoacyl-[acyl-carrier protein] reductase: fabG, ASA_0429, ASA_1918.
Step 19: (3R)-3-Hydroxydodecanoyl-[acyl-carrier protein] <=> trans-Dodec-2-enoyl-[acp]. (3R)-3-Hydroxydodecanoyl-[acyl-carrier protein] <=> trans-Dodec-2-enoyl-[acp] + H2O (R04965, EC 4.2.1.59). Catalysed by 3-hydroxyacyl-[acyl-carrier protein] dehydratase / trans-2-decenoyl-[acyl-carrier protein] isomerase: fabA; 3-hydroxyacyl-[acyl-carrier-protein] dehydratase: fabZ.
Step 20: trans-Dodec-2-enoyl-[acp] <=> Dodecanoyl-[acyl-carrier protein]. Dodecanoyl-[acyl-carrier protein] + NAD+ <=> trans-Dodec-2-enoyl-[acp] + NADH + H+ (R04724, EC 1.3.1.9). Catalysed by enoyl-[acyl-carrier protein] reductase / trans-2-enoyl-CoA reductase (NAD+): ASA_0047, ASA_1682.
Step 21: Dodecanoyl-[acyl-carrier protein] + Malonyl-[acyl-carrier protein] => 3-Oxotetradecanoyl-[acp]. Dodecanoyl-[acyl-carrier protein] + Malonyl-[acyl-carrier protein] <=> 3-Oxotetradecanoyl-[acp] + CO2 + Acyl-carrier protein (R04726, EC 2.3.1.179, 2.3.1.41). Catalysed by 3-oxoacyl-[acyl-carrier-protein] synthase I: fabF, fabB; 3-oxoacyl-[acyl-carrier-protein] synthase II: ASA_0925, fabF.
Step 22: 3-Oxotetradecanoyl-[acp] <=> (3R)-3-Hydroxytetradecanoyl-[acyl-carrier protein]. (3R)-3-Hydroxytetradecanoyl-[acyl-carrier protein] + NADP+ <=> 3-Oxotetradecanoyl-[acp] + NADPH + H+ (R04566, EC 1.1.1.100). Catalysed by 3-oxoacyl-[acyl-carrier protein] reductase: fabG, ASA_0429, ASA_1918.
Step 23: (3R)-3-Hydroxytetradecanoyl-[acyl-carrier protein] <=> trans-Tetradec-2-enoyl-[acp]. (3R)-3-Hydroxytetradecanoyl-[acyl-carrier protein] <=> trans-Tetradec-2-enoyl-[acp] + H2O (R04568, EC 4.2.1.59). Catalysed by 3-hydroxyacyl-[acyl-carrier protein] dehydratase / trans-2-decenoyl-[acyl-carrier protein] isomerase: fabA; 3-hydroxyacyl-[acyl-carrier-protein] dehydratase: fabZ.
Step 24: trans-Tetradec-2-enoyl-[acp] <=> Tetradecanoyl-[acp]. Tetradecanoyl-[acp] + NAD+ <=> trans-Tetradec-2-enoyl-[acp] + NADH + H+ (R04966, EC 1.3.1.9). Catalysed by enoyl-[acyl-carrier protein] reductase / trans-2-enoyl-CoA reductase (NAD+): ASA_0047, ASA_1682.
Step 25: Tetradecanoyl-[acp] + Malonyl-[acyl-carrier protein] => 3-Oxohexadecanoyl-[acp]. Tetradecanoyl-[acp] + Malonyl-[acyl-carrier protein] <=> 3-Oxohexadecanoyl-[acp] + CO2 + Acyl-carrier protein (R04968, EC 2.3.1.179, 2.3.1.41). Catalysed by 3-oxoacyl-[acyl-carrier-protein] synthase I: fabF, fabB; 3-oxoacyl-[acyl-carrier-protein] synthase II: ASA_0925, fabF.
Step 26: 3-Oxohexadecanoyl-[acp] <=> (3R)-3-Hydroxypalmitoyl-[acyl-carrier protein]. (3R)-3-Hydroxypalmitoyl-[acyl-carrier protein] + NADP+ <=> 3-Oxohexadecanoyl-[acp] + NADPH + H+ (R04543, EC 1.1.1.100). Catalysed by 3-oxoacyl-[acyl-carrier protein] reductase: fabG, ASA_0429, ASA_1918.
Step 27: (3R)-3-Hydroxypalmitoyl-[acyl-carrier protein] <=> trans-Hexadec-2-enoyl-[acp]. (3R)-3-Hydroxypalmitoyl-[acyl-carrier protein] <=> trans-Hexadec-2-enoyl-[acp] + H2O (R04544, EC 4.2.1.59). Catalysed by 3-hydroxyacyl-[acyl-carrier protein] dehydratase / trans-2-decenoyl-[acyl-carrier protein] isomerase: fabA; 3-hydroxyacyl-[acyl-carrier-protein] dehydratase: fabZ.
Step 28: trans-Hexadec-2-enoyl-[acp] <=> Hexadecanoyl-[acp]. Hexadecanoyl-[acp] + NAD+ <=> trans-Hexadec-2-enoyl-[acp] + NADH + H+ (R04969, EC 1.3.1.9). Catalysed by enoyl-[acyl-carrier protein] reductase / trans-2-enoyl-CoA reductase (NAD+): ASA_0047, ASA_1682.

Fatty acid biosynthesis, initiation (module M00082, complete in this genome):
Step 1: Acetyl-CoA <=> Malonyl-CoA. ATP + Acetyl-CoA + HCO3- <=> ADP + Orthophosphate + Malonyl-CoA (R00742, EC 6.4.1.2). Catalysed by acetyl-CoA carboxylase, biotin carboxylase subunit: accC (ASA_0964); acetyl-CoA carboxylase carboxyl transferase subunit alpha: accA (ASA_3144); acetyl-CoA carboxylase carboxyl transferase subunit beta: accD (ASA_2530); acetyl-CoA carboxylase biotin carboxyl carrier protein: accB (ASA_0965).
Step 2: Malonyl-CoA => Malonyl-[acyl-carrier protein]. Malonyl-CoA + Acyl-carrier protein <=> CoA + Malonyl-[acyl-carrier protein] (R01626, EC 2.3.1.39). Catalysed by [acyl-carrier-protein] S-malonyltransferase: fabD (ASA_2055).
Step 3: From the substrate of step 1: Acetyl-CoA => Acetyl-[acyl-carrier protein]. Reaction R01624. No gene is listed for this step.
Step 4: Acetyl-[acyl-carrier protein] + Malonyl-[acyl-carrier protein] => Acetoacetyl-[acp]. Reaction R04355 (fabF, fabB, ASA_0925), as in step 1 of module M00083.
- Alternative to steps 3-4: Acetyl-CoA + Malonyl-[acyl-carrier protein] => Acetoacetyl-[acp]. Acetyl-CoA + Malonyl-[acyl-carrier protein] <=> Acetoacetyl-[acp] + CoA + CO2 (R10707, EC 2.3.1.180). Catalysed by 3-oxoacyl-[acyl-carrier-protein] synthase III: fabH (ASA_2056), fabH2 (ASA_3262).

Further reactions:
- Hexadecanoic acid => Palmitoyl-CoA. ATP + Hexadecanoic acid + CoA <=> AMP + Palmitoyl-CoA + Diphosphate (R01280, EC 6.2.1.3). Catalysed by long-chain-fatty-acid---CoA ligase: faa1 (ASA_0719), fadD (ASA_2095), ASA_2411.
- Acyl-[acyl-carrier protein] + Malonyl-[acyl-carrier protein] => 3-Oxoacyl-[acyl-carrier protein]. Acyl-[acyl-carrier protein] + Malonyl-[acyl-carrier protein] <=> 3-Oxoacyl-[acyl-carrier protein] + CO2 + Acyl-carrier protein (R02768, EC 2.3.1.179, 2.3.1.41). Catalysed by 3-oxoacyl-[acyl-carrier-protein] synthase I: fabF, fabB; 3-oxoacyl-[acyl-carrier-protein] synthase II: ASA_0925, fabF.
- 3-Oxoacyl-[acyl-carrier protein] <=> (3R)-3-Hydroxyacyl-[acyl-carrier protein]. (3R)-3-Hydroxyacyl-[acyl-carrier protein] + NADP+ <=> 3-Oxoacyl-[acyl-carrier protein] + NADPH + H+ (R02767, EC 1.1.1.100). Catalysed by 3-oxoacyl-[acyl-carrier protein] reductase: fabG, ASA_0429, ASA_1918.
- (3R)-3-Hydroxyacyl-[acyl-carrier protein] <=> trans-2,3-Dehydroacyl-[acyl-carrier protein]. (3R)-3-Hydroxyacyl-[acyl-carrier protein] <=> trans-2,3-Dehydroacyl-[acyl-carrier protein] + H2O (R10208, EC 4.2.1.59). Catalysed by 3-hydroxyacyl-[acyl-carrier protein] dehydratase / trans-2-decenoyl-[acyl-carrier protein] isomerase: fabA; 3-hydroxyacyl-[acyl-carrier-protein] dehydratase: fabZ.
- trans-2,3-Dehydroacyl-[acyl-carrier protein] <=> Acyl-[acyl-carrier protein]. Acyl-[acyl-carrier protein] + NAD+ <=> trans-2,3-Dehydroacyl-[acyl-carrier protein] + NADH + H+ (R01403, EC 1.3.1.9). Catalysed by enoyl-[acyl-carrier protein] reductase / trans-2-enoyl-CoA reductase (NAD+): ASA_0047, ASA_1682.
- Hexadecanoyl-[acp] + Malonyl-[acyl-carrier protein] => 3-Oxostearoyl-[acp]. Hexadecanoyl-[acp] + Malonyl-[acyl-carrier protein] <=> 3-Oxostearoyl-[acp] + Acyl-carrier protein + CO2 (R07762, EC 2.3.1.179, 2.3.1.41). Catalysed by 3-oxoacyl-[acyl-carrier-protein] synthase I: fabF, fabB; 3-oxoacyl-[acyl-carrier-protein] synthase II: ASA_0925, fabF.
- 3-Oxostearoyl-[acp] <=> (3R)-3-Hydroxyoctadecanoyl-[acyl-carrier protein]. 3-Oxostearoyl-[acp] + NADPH + H+ <=> (3R)-3-Hydroxyoctadecanoyl-[acyl-carrier protein] + NADP+ (R07763, EC 1.1.1.100). Catalysed by 3-oxoacyl-[acyl-carrier protein] reductase: fabG, ASA_0429, ASA_1918.
- (3R)-3-Hydroxyoctadecanoyl-[acyl-carrier protein] <=> (2E)-Octadecenoyl-[acp]. (3R)-3-Hydroxyoctadecanoyl-[acyl-carrier protein] <=> (2E)-Octadecenoyl-[acp] + H2O (R07764, EC 2.3.1.-, 4.2.1.-). Catalysed by 3-hydroxyacyl-[acyl-carrier-protein] dehydratase: fabZ.
- trans-Dec-2-enoyl-[acp] <=> cis-Dec-3-enoyl-[acp] (R07639, EC 5.3.3.14). Catalysed by 3-hydroxyacyl-[acyl-carrier protein] dehydratase / trans-2-decenoyl-[acyl-carrier protein] isomerase: fabA.
- Long-chain fatty acid => Long-chain acyl-CoA. ATP + Long-chain fatty acid + CoA <=> AMP + Diphosphate + Long-chain acyl-CoA (R00390, EC 6.2.1.3). Catalysed by long-chain-fatty-acid---CoA ligase: faa1, fadD, ASA_2411.

Other genes on the map:
- acpP2 (ASA_0910): acyl carrier protein [K02078]
- acpP1 (ASA_0911): acyl carrier protein [K02078]
- acpP (ASA_2053): acyl carrier protein [K02078]

Modules complete in this genome:
- beta-Oxidation, acyl-CoA synthesis (M00086)
- Fatty acid biosynthesis, initiation (M00082)
- Fatty acid biosynthesis, elongation (M00083)
